Chorismate biosynthesis in Leuconostoc fallax

Class: Metabolic intermediate biosynthesis. Proteins placed by automatic annotation (unreviewed entries).

Sub-pathway: chorismate from D-erythrose 4-phosphate and phosphoenolpyruvate
Step 2 of 7: 3-dehydroquinate synthase (EC 4.2.3.4). Genes: aroB (C5L23_000569, A0A4R5N8J3)
  7-phospho-2-dehydro-3-deoxy-D-arabino-heptonate = 3-dehydroquinate + phosphate [RHEA:21968]
Step 3 of 7: 3-dehydroquinate dehydratase (EC 4.2.1.10). Genes: aroD (C5L23_000575, A0A4R5N8K5)
  3-dehydroquinate = 3-dehydroshikimate + H2O [RHEA:21096]
Step 4 of 7: shikimate dehydrogenase (NADP(+)) (EC 1.1.1.25). Genes: aroE (C5L23_000567, A0A4R5N8W4)
  shikimate + NADP(+) = 3-dehydroshikimate + NADPH + H(+) [RHEA:17737]
Step 5 of 7: shikimate kinase (EC 2.7.1.71). Genes: aroK (C5L23_000573, A0A4R5N8R8)
  shikimate + ATP = 3-phosphoshikimate + ADP + H(+) [RHEA:13121]
Step 6 of 7: 3-phosphoshikimate 1-carboxyvinyltransferase (EC 2.5.1.19). Genes: aroA (C5L23_000571, A0A4R5N8M1)
  3-phosphoshikimate + phosphoenolpyruvate = 5-O-(1-carboxyvinyl)-3-phosphoshikimate + phosphate [RHEA:21256]
Step 7 of 7: chorismate synthase (EC 4.2.3.5). Genes: aroC (C5L23_000570, A0A4R5N9R1)
  5-O-(1-carboxyvinyl)-3-phosphoshikimate = chorismate + phosphate [RHEA:21020]
